Methylglyoxal degradation in Methylobacterium oryzae CBMB20

Class: Secondary metabolite metabolism. Proteins placed by automatic annotation (unreviewed entries).

Sub-pathway: (R)-lactate from methylglyoxal
Step 2 of 2: hydroxyacylglutathione hydrolase (EC 3.1.2.6). Genes: gloB (MOC_1131, A0A089NLY8)
  an S-(2-hydroxyacyl)glutathione + H2O = a 2-hydroxy carboxylate + glutathione + H(+) [RHEA:21864]
